Organism: Gordonia phthalatica. Proteins placed by automatic annotation (unreviewed entries).

Other members. Genes: lspA (ACH46_12400, A0A0N9N356)

Pathway: lipoprotein biosynthesis (signal peptide cleavage) (protein modification) in Gordonia phthalatica.
